Chromatin organisation > post-translational histone modification > histone deacetylation > HD1 histone deacetylase family > class-I histone deacetylase activities > HDA9-PWR deacetylation complex > deacetylase component HDA9
Fragaria vesca, MapMan bin assignment (PLAZA 5.0)

Identifier: 12.3.2.1.1.1.1
Parent bin: Chromatin organisation > post-translational histone modification > histone deacetylation > HD1 histone deacetylase family > class-I histone deacetylase activities > HDA9-PWR deacetylation complex

Genes assigned to this bin (1):
- FvH4_5g27310
